TRNA-queuosine biosynthesis in Vibrio chagasii

Class: tRNA modification. Proteins placed by automatic annotation (unreviewed entries).

Member: preQ1 synthase (EC 1.7.1.13). Genes: queF (BTO10_18425, A0A2S7VIJ6)
  7-aminomethyl-7-carbaguanine + 2 NADP(+) = 7-cyano-7-carbaguanine + 2 NADPH + 3 H(+) [RHEA:13409]
Member: tRNA-guanosine(34) preQ1 transglycosylase (EC 2.4.2.29). Genes: tgt (BTO10_09505, A0A2S7VBQ6)
  7-aminomethyl-7-carbaguanine + guanosine(34) in tRNA = 7-aminomethyl-7-carbaguanosine(34) in tRNA + guanine [RHEA:24104]
Member: S-adenosylmethionine:tRNA ribosyltransferase-isomerase (EC 2.4.99.17). Genes: queA (BTO10_09500, A0A2S7VCY2)
  7-aminomethyl-7-carbaguanosine(34) in tRNA + S-adenosyl-L-methionine = epoxyqueuosine(34) in tRNA + adenine + L-methionine + 2 H(+) [RHEA:32155]
Member: epoxyqueuosine reductase (EC 1.17.99.6). Genes: queG (BTO10_21255, A0A2S7V9S6)
  epoxyqueuosine(34) in tRNA + AH2 = queuosine(34) in tRNA + A + H2O [RHEA:32159]
